A KEGG organism pathway
Organism: Vanessa cardui (painted lady) (Eukaryotes > Animals > Insects > Lepidoptera)
The steps and any description are KEGG's general ones. This genome's genes are matched to them by orthology.

## Reaction sequence 1
1) Palmitoyl-CoA => 3-Dehydrosphinganine. Palmitoyl-CoA + L-Serine <=> 3-Dehydrosphinganine + CoA + CO2 (R01281, EC 2.3.1.50). Catalysed by serine palmitoyltransferase: lace (124531789), Spt-I (124536129).
2) 3-Dehydrosphinganine => Sphinganine. Sphinganine + NADP+ <=> 3-Dehydrosphinganine + NADPH + H+ (R02978, EC 1.1.1.102). Catalysed by 3-dehydrosphinganine reductase: Kdsr (124543767).
3) Sphinganine => Dihydroceramide. Acyl-CoA + Sphinganine <=> CoA + Dihydroceramide (R06517, EC 2.3.1.291). Catalysed by sphingoid base N-palmitoyltransferase: 124532879, 124533176.
4) Dihydroceramide => N-Acylsphingosine. Dihydroceramide + 2 Ferrocytochrome b5 + Oxygen + 2 H+ <=> N-Acylsphingosine + 2 Ferricytochrome b5 + 2 H2O (R06519, EC 1.14.19.17). Catalysed by sphingolipid 4-desaturase/C4-monooxygenase: ifc (124541918).
5) N-Acylsphingosine => Sphingosine. N-Acylsphingosine + H2O <=> Fatty acid + Sphingosine (R01494, EC 3.5.1.23). Catalysed by alkaline ceramidase: bwa (124530743); neutral ceramidase: 124531799, CDase (124531915).

## Reaction sequence 2
1) Sphingosine => Sphingosine 1-phosphate. Sphingosine + ATP <=> Sphingosine 1-phosphate + ADP (R01926, EC 2.7.1.91). Catalysed by sphingosine kinase: LOC124536256 (124536256).
2) Sphingosine 1-phosphate => Ethanolamine phosphate. Sphingosine 1-phosphate <=> Ethanolamine phosphate + Hexadecenal (R06516, EC 4.1.2.27). Catalysed by sphinganine-1-phosphate aldolase: Sply (124532261).

## Further reactions
- N-Acylsphingosine => Glucosylceramide. UDP-glucose + N-Acylsphingosine <=> UDP + Glucosylceramide (R01497, EC 2.4.1.80). Catalysed by ceramide glucosyltransferase: GlcT (124539967).
- Dihydroceramide => Sphinganine. Dihydroceramide + H2O <=> Fatty acid + Sphinganine (R06518, EC 3.5.1.23). Catalysed by neutral ceramidase: 124531799, CDase.
- Sphinganine => Sphinganine 1-phosphate. ATP + Sphinganine <=> ADP + Sphinganine 1-phosphate (R02976, EC 2.7.1.91). Catalysed by sphingosine kinase: LOC124536256.
- Sphinganine 1-phosphate => Ethanolamine phosphate. Sphinganine 1-phosphate <=> Ethanolamine phosphate + Hexadecanal (R02464, EC 4.1.2.27). Catalysed by sphinganine-1-phosphate aldolase: Sply.
- Sphinganine 1-phosphate => Sphinganine. Sphinganine 1-phosphate + H2O <=> Sphinganine + Orthophosphate (R06520, EC 3.1.3.4). Catalysed by phospholipid phosphatase: LOC124537288 (124537288), LOC124537297 (124537297), LOC124537371 (124537371), LOC124537464 (124537464), LOC124537471 (124537471), LOC124537609 (124537609); sphingosine-1-phosphate phosphatase 1: 124532086.
- Phytoceramide => Phytosphingosine. Phytoceramide + H2O <=> Fatty acid + Phytosphingosine (R06528, EC 3.5.1.23). Catalysed by neutral ceramidase: 124531799, CDase.
- Ceramide 1-phosphate => N-Acylsphingosine. Ceramide 1-phosphate + H2O <=> N-Acylsphingosine + Orthophosphate (R06522, EC 3.1.3.4). Catalysed by phospholipid phosphatase: LOC124537288, LOC124537297, LOC124537371, LOC124537464, LOC124537471, LOC124537609; sphingosine-1-phosphate phosphatase 1: 124532086.
- N-Acylsphingosine => Ceramide phosphoethanolamine. CDP-ethanolamine + N-Acylsphingosine <=> CMP + Ceramide phosphoethanolamine (R01503, EC 2.7.8.48). Catalysed by ceramide phosphoethanolamine synthase: Cpes (124540705).
- Sphingomyelin => N-Acylsphingosine. Sphingomyelin + H2O <=> N-Acylsphingosine + Choline phosphate (R02541, EC 3.1.4.12). Catalysed by sphingomyelin phosphodiesterase: LOC124532438 (124532438), LOC124534382 (124534382); sphingomyelin phosphodiesterase 2: nSMase (124544404); sphingomyelin phosphodiesterase 4: 124533674.
- N-Acylsphingosine <=> Sphingomyelin. N-Acylsphingosine + Phosphatidylcholine <=> Sphingomyelin + 1,2-Diacyl-sn-glycerol (R08969, EC 2.7.8.27). Catalysed by sphingomyelin synthase / ceramide phosphoethanolamine synthase / phosphatidylethanolamine phospholipase C: LOC124544114 (124544114).
- N-Acylsphingosine => Ceramide phosphoethanolamine. Phosphatidylethanolamine + N-Acylsphingosine <=> Ceramide phosphoethanolamine + 1,2-Diacyl-sn-glycerol (R13541, EC 2.7.8.48). Catalysed by sphingomyelin synthase / ceramide phosphoethanolamine synthase / phosphatidylethanolamine phospholipase C: LOC124544114.
- Sphingosine => N-Acylsphingosine. Acyl-CoA + Sphingosine <=> CoA + N-Acylsphingosine (R01496, EC 2.3.1.291). Catalysed by sphingoid base N-palmitoyltransferase: 124532879, 124533176.
- Glucosylceramide => N-Acylsphingosine. Glucosylceramide + H2O <=> D-Glucose + N-Acylsphingosine (R01498, EC 3.2.1.45). Catalysed by glucosylceramidase: 124544159, 124532881, 124533106; non-lysosomal glucosylceramidase: LOC124531905 (124531905).
- Gangliotriaosylceramide-II3 sulfate => Lactosylceramide sulfate. Gangliotriaosylceramide-II3 sulfate + H2O <=> Lactosylceramide sulfate + N-Acetyl-D-galactosamine (R12963, EC 3.2.1.52). Catalysed by hexosaminidase: 124537610, Hexo1 (124531848), Hexo2 (124536361).
- Sphingosine 1-phosphate => Sphingosine. Sphingosine 1-phosphate + H2O <=> Sphingosine + Orthophosphate (R06521, EC 3.1.3.4). Catalysed by phospholipid phosphatase: LOC124537288, LOC124537297, LOC124537371, LOC124537464, LOC124537471, LOC124537609; sphingosine-1-phosphate phosphatase 1: 124532086.
- Globoside => alpha-D-Galactosyl-(1->4)-beta-D-galactosyl-(1->4)-beta-D-glucosyl-(1<->1)-ceramide. alpha-D-Galactosyl-(1->4)-beta-D-galactosyl-(1->4)-beta-D-glucosyl-(1<->1)-ceramide + N-Acetyl-D-galactosamine <=> Globoside + H2O (R04184, EC 3.2.1.52). Catalysed by hexosaminidase: 124537610, Hexo1, Hexo2.
- N-Acetyl-D-galactosaminyl-(N-acetylneuraminyl)-D-galactosyl-D-glucosylceramide => GM3. N-Acetyl-D-galactosaminyl-(N-acetylneuraminyl)-D-galactosyl-D-glucosylceramide + H2O <=> GM3 + N-Acetyl-D-galactosamine (R04586, EC 3.2.1.52). Catalysed by hexosaminidase: 124537610, Hexo1, Hexo2.
- GA2 => Lactosylceramide. GA2 + H2O <=> Lactosylceramide + N-Acetyl-D-galactosamine (R03492, EC 3.2.1.52). Catalysed by hexosaminidase: 124537610, Hexo1, Hexo2.
- D-Glucosylsphingosine => Sphingosine. D-Glucosylsphingosine + H2O <=> D-Glucose + Sphingosine (R13178, EC 3.2.1.45). Catalysed by glucosylceramidase: 124544159, 124532881, 124533106; non-lysosomal glucosylceramidase: LOC124531905.

## Other genes on the map
- Sap-r (124531671): prosaposin [K12382]

This pathway is Sphingolipid metabolism - Vanessa cardui (painted lady).
KEGG pathway vcd00600
Class: Metabolism > Lipid metabolism

## Modules complete in this genome
- Sphingosine biosynthesis (M00099)
- Sphingosine degradation (M00100)
- Ceramide biosynthesis (M00094)
